A KEGG organism pathway
Organism: Rhodocyclaceae bacterium Thauera-like (Prokaryotes > Bacteria > Betaproteobacteria > unclassified Rhodocyclaceae)
Derived from the reference map by orthology, which does not show that the pathway is active here.

## Reactions
- L-Aspartate => 4-Phospho-L-aspartate. ATP + L-Aspartate <=> ADP + 4-Phospho-L-aspartate (R00480, EC 2.7.2.4). Catalysed by aspartate kinase: B4966_09085.
- Sulfate => Adenylyl sulfate. ATP + Sulfate <=> Diphosphate + Adenylyl sulfate (R00529, EC 2.7.7.4). Catalysed by bifunctional enzyme CysN/CysC: B4966_01835; sulfate adenylyltransferase subunit 1: B4966_00505; sulfate adenylyltransferase subunit 2: B4966_00510.
- Pyruvate + L-Aspartate 4-semialdehyde => (2S,4S)-4-Hydroxy-2,3,4,5-tetrahydrodipicolinate. L-Aspartate 4-semialdehyde + Pyruvate <=> (2S,4S)-4-Hydroxy-2,3,4,5-tetrahydrodipicolinate + H2O (R10147, EC 4.3.3.7). Catalysed by 4-hydroxy-tetrahydrodipicolinate synthase: B4966_09855.
- (2S,4S)-4-Hydroxy-2,3,4,5-tetrahydrodipicolinate => 2,3,4,5-Tetrahydrodipicolinate. 2,3,4,5-Tetrahydrodipicolinate + NAD+ + H2O <=> (2S,4S)-4-Hydroxy-2,3,4,5-tetrahydrodipicolinate + NADH + H+ (R04198, EC 1.17.1.8). Catalysed by 4-hydroxy-tetrahydrodipicolinate reductase: B4966_04465.
- (2S,4S)-4-Hydroxy-2,3,4,5-tetrahydrodipicolinate => 2,3,4,5-Tetrahydrodipicolinate. 2,3,4,5-Tetrahydrodipicolinate + NADP+ + H2O <=> (2S,4S)-4-Hydroxy-2,3,4,5-tetrahydrodipicolinate + NADPH + H+ (R04199, EC 1.17.1.8). Catalysed by 4-hydroxy-tetrahydrodipicolinate reductase: B4966_04465.

## Other genes on the map
- B4966_04310: aspartate-semialdehyde dehydrogenase [K00133; EC 1.2.1.11]

This pathway is Monobactam biosynthesis - Rhodocyclaceae bacterium Thauera-like.
KEGG pathway rbh00261
Class: Metabolism > Biosynthesis of other secondary metabolites
